Pathway: Inositol phosphate metabolism - Aeromicrobium duanguangcaii
KEGG pathway adb00562
Organism: Aeromicrobium duanguangcaii (Prokaryotes > Bacteria > Actinomycetota > Aeromicrobium)
Genes are placed on KEGG's reference pathway by orthology. The organism may not use every step.
Only part of this genome's gene assignments is listed here.
Class: Metabolism > Carbohydrate metabolism

## Reactions
1D-myo-Inositol 3-phosphate => myo-Inositol. 1D-myo-Inositol 3-phosphate + H2O <=> myo-Inositol + Orthophosphate (R01187, EC 3.1.3.25). Catalysed by myo-inositol-1(or 4)-monophosphatase: NP095_09035.
Inositol 1-phosphate => myo-Inositol. Inositol 1-phosphate + H2O <=> myo-Inositol + Orthophosphate (R01185, EC 3.1.3.25). Catalysed by myo-inositol-1(or 4)-monophosphatase: NP095_09035.
Glycerone phosphate => D-Glyceraldehyde 3-phosphate. D-Glyceraldehyde 3-phosphate <=> Glycerone phosphate (R01015, EC 5.3.1.1). Catalysed by triosephosphate isomerase (TIM): tpiA (NP095_08855).
myo-Inositol 4-phosphate => myo-Inositol. myo-Inositol 4-phosphate + H2O <=> myo-Inositol + Orthophosphate (R01186, EC 3.1.3.25). Catalysed by myo-inositol-1(or 4)-monophosphatase: NP095_09035.
D-Glucose 6-phosphate <=> 1D-myo-Inositol 3-phosphate (R07324, EC 5.5.1.4). Catalysed by myo-inositol-1-phosphate synthase: NP095_15100.
